Glycolysis in Dictyocaulus viviparus

Class: Carbohydrate degradation. Proteins placed by automatic annotation (unreviewed entries).

Sub-pathway: D-glyceraldehyde 3-phosphate and glycerone phosphate from D-glucose
Step 1 of 4: hexokinase (EC 2.7.1.1); glucokinase (EC 2.7.1.2). Genes: DICVIV_12255 (A0A0D8XAY8), DICVIV_10667 (A0A0D8XFG5), DICVIV_05625 (A0A0D8XUI4)
  D-glucose + ATP = D-glucose 6-phosphate + ADP + H(+) [RHEA:17825]
  a D-hexose + ATP = a D-hexose 6-phosphate + ADP + H(+) [RHEA:22740]
  D-fructose + ATP = D-fructose 6-phosphate + ADP + H(+) [RHEA:16125]
Step 1 of 4: hexokinase (EC 2.7.1.1); glucokinase (EC 2.7.1.2); mannokinase (EC 2.7.1.7). Genes: DICVIV_05484 (A0A0D8XXE8)
  D-glucose + ATP = D-glucose 6-phosphate + ADP + H(+) [RHEA:17825]
  a D-hexose + ATP = a D-hexose 6-phosphate + ADP + H(+) [RHEA:22740]
  D-fructose + ATP = D-fructose 6-phosphate + ADP + H(+) [RHEA:16125]
  D-mannose + ATP = D-mannose 6-phosphate + ADP + H(+) [RHEA:11028]
Step 2 of 4: glucose-6-phosphate isomerase (EC 5.3.1.9). Genes: pgi (DICVIV_03958, A0A0D8XZ53)
  alpha-D-glucose 6-phosphate = beta-D-fructose 6-phosphate [RHEA:11816]
Step 3 of 4: 6-phosphofructokinase (EC 2.7.1.11). Genes: DICVIV_13093 (A0A0D8X8R0), DICVIV_13094 (A0A0D8XBB2), DICVIV_10975 (A0A0D8XH27)
  beta-D-fructose 6-phosphate + ATP = beta-D-fructose 1,6-bisphosphate + ADP + H(+) [RHEA:16109]
Step 4 of 4: fructose-bisphosphate aldolase (EC 4.1.2.13). Genes: DICVIV_04269 (A0A0D8Y0D8), DICVIV_04268 (A0A0D8Y4U7), DICVIV_00764 (A0A0D8YAN7)
  beta-D-fructose 1,6-bisphosphate = D-glyceraldehyde 3-phosphate + dihydroxyacetone phosphate [RHEA:14729]

Sub-pathway: D-glyceraldehyde 3-phosphate from glycerone phosphate
Step 1 of 1: triose-phosphate isomerase (EC 5.3.1.1). Genes: DICVIV_11888 (A0A0D8XII9)
  D-glyceraldehyde 3-phosphate = dihydroxyacetone phosphate [RHEA:18585]

Sub-pathway: pyruvate from D-glyceraldehyde 3-phosphate
Step 1 of 5: glyceraldehyde-3-phosphate dehydrogenase (phosphorylating) (EC 1.2.1.12); glyceraldehyde-3-phosphate dehydrogenase (NAD(P)(+)) (phosphorylating) (EC 1.2.1.59). Genes: B0LJ59, DICVIV_03462 (A0A0D8Y2I8)
  D-glyceraldehyde 3-phosphate + phosphate + NAD(+) = (2R)-3-phospho-glyceroyl phosphate + NADH + H(+) [RHEA:10300]
Step 2 of 5: phosphoglycerate kinase (EC 2.7.2.3). Genes: DICVIV_12098 (A0A0D8XBC6)
  (2R)-3-phosphoglycerate + ATP = (2R)-3-phospho-glyceroyl phosphate + ADP [RHEA:14801]
Step 5 of 5: pyruvate kinase (EC 2.7.1.40). Genes: DICVIV_07315 (A0A0D8XS33), DICVIV_05875 (A0A0D8XU32), DICVIV_00462 (A0A0D8YBE7)
  pyruvate + ATP = phosphoenolpyruvate + ADP + H(+) [RHEA:18157]

Not placed at a step:
Other members. Genes: DICVIV_14350 (A0A0D8X7L1), DICVIV_06069 (A0A0D8XT87), DICVIV_03020 (A0A0D8Y261)
